One subsystem of EMBL GEMs Streptomyces ghanaensis ATCC 14672, a genome-scale metabolic model of Streptomyces ghanaensis ATCC 14672: 10 reactions and 5 genes.
The model file names no subsystems; reactions are grouped by the subsystem or pathway that their identifiers have in BiGG, VMH, KEGG or MetaCyc, so a group may be only a fragment of its pathway.

- H2O + Two linked disacharide pentapeptide and tripeptide murein units (uncrosslinked, middle of chain) -> D-Alanine + Two linked disacharide tetrapeptide and tripeptide murein units (uncrosslinked, middle of chain) in the periplasm. Murein D,D-carboxypeptidase (murein5p3p) (periplasm) (EC 3.4.16.4), encoded by WP_004985779.1 or WP_004986741.1.
- 2 Undecaprenyl-diphospho-N-acetylmuramoyl-(N-acetylglucosamine)-L-ala-D-glu-meso-2,6-diaminopimeloyl-D-ala-D-ala [cytosol] -> 2 H+ [cytosol] + 2 Undecaprenyl diphosphate [cytosol] + Two linked disacharide pentapeptide murein units (uncrosslinked, middle of chain) [periplasm]. Murein polymerizing transglycosylase, encoded by WP_004985230.1 or WP_078509460.1.
- Two linked disacharide pentapeptide murein units (uncrosslinked, middle of chain) -> D-Alanine + Two disacharide linked murein units, pentapeptide crosslinked tetrapeptide (A2pm->D-ala) (middle of chain) in the periplasm. Murein crosslinking transpeptidase 1A:(A2pm->D-ala) (periplasm), encoded by WP_004988143.1.
- H2O + Two disacharide linked murein units, pentapeptide crosslinked tetrapeptide (A2pm->D-ala) (middle of chain) -> D-Alanine + Two disacharide linked murein units, tetrapeptide corsslinked tetrapeptide (A2pm->D-ala) (middle of chain) in the periplasm. Murein D,D-carboxypeptidase (murein5px4p) (periplasm) (EC 3.4.16.4), encoded by WP_004985779.1 or WP_004986741.1.
- Two linked disacharide pentapeptide murein units (uncrosslinked, middle of chain) -> D-Alanyl-D-alanine + Two disacharide linked murein units, pentapeptide corsslinked tripeptide (A2pm->A2pm) (middle of chain) in the periplasm. Murein crosslinking transpeptidase 1B:(A2pm->A2pm) (periplasm), encoded by WP_004988143.1.
- H2O + Two linked disacharide pentapeptide murein units (uncrosslinked, middle of chain) -> D-Alanine + Two linked disacharide pentapeptide and tetrapeptide murein units (uncrosslinked, middle of chain) in the periplasm. Murein D,D-carboxypeptidase (murein5p5p) (periplasm) (EC 3.4.16.4), encoded by WP_004985779.1 or WP_004986741.1.
- H2O + Two linked disacharide pentapeptide and tetrapeptide murein units (uncrosslinked, middle of chain) -> D-Alanine + Two linked disacharide tetrapeptide murein units (uncrosslinked, middle of chain) in the periplasm. Murein D,D-carboxypeptidase (murein5p4p) (periplasm) (EC 3.4.16.4), encoded by WP_004985779.1 or WP_004986741.1.
- Undecaprenyl-diphospho-N-acetylmuramoyl-(N-acetylglucosamine)-L-ala-D-glu-meso-2,6-diaminopimeloyl-D-ala-D-ala [cytosol] + Two linked disacharide pentapeptide murein units (uncrosslinked, middle of chain) [periplasm] -> H+ [cytosol] + Undecaprenyl diphosphate [cytosol] + Three linked disacharide pentapeptide murein units (uncrosslinked, middle of chain) [periplasm]. Murein polymerizing transglycosylase 2 (three linked units), no gene assigned.
- Three linked disacharide pentapeptide murein units (uncrosslinked, middle of chain) -> 2 D-Alanine + Three disacharide linked murein units (pentapeptide crosslinked tetrapeptide (A2pm->D-ala) tetrapeptide corsslinked tetrapeptide (A2pm->D-ala)) (middle of chain) in the periplasm. Murein crosslinking transpeptidase 1A:(A2pm->D-ala) (periplasm), encoded by WP_004988143.1.
- H2O + Three disacharide linked murein units (pentapeptide crosslinked tetrapeptide (A2pm->D-ala) tetrapeptide corsslinked tetrapeptide (A2pm->D-ala)) (middle of chain) -> D-Alanine + Three disacharide linked murein units (tetrapeptide crosslinked tetrapeptide (A2pm->D-ala) & tetrapeptide corsslinked tetrapeptide (A2pm->D-ala)) (middle of chain) in the periplasm. Murein D,D-carboxypeptidase (murein5px4px4p) (periplasm) (EC 3.4.16.4), encoded by WP_004985779.1 or WP_004986741.1.

Genes: WP_004988143.1, WP_004985779.1, WP_004986741.1, WP_004985230.1, WP_078509460.1

Subsystem: Murein Biosynthesis